One subsystem of EMBL GEMs Flavobacterium noncentrifugens CGMCC 1 10076, a genome-scale metabolic model of Flavobacterium noncentrifugens CGMCC 1 10076: 5 reactions and 6 genes.
The model file names no subsystems; reactions are grouped by the subsystem or pathway that their identifiers have in BiGG, VMH, KEGG or MetaCyc, so a group may be only a fragment of its pathway.

1. Malic enzyme (NADP), EC 1.1.1.40
   L-Malate + Nicotinamide adenine dinucleotide phosphate → CO2 + Nicotinamide adenine dinucleotide phosphate - reduced + Pyruvate  (cytosol)
   Genes: WP_091391539.1

2. Inorganic diphosphatase, EC 3.6.1.1
   H2O + Diphosphate → H+ + 2 Phosphate  (cytosol)
   Genes: WP_091397507.1 or WP_091397595.1 or WP_091399181.1

3. Inorganic triphosphatase, EC 3.6.1.25
   H2O + Inorganic triphosphate → H+ + Phosphate + Diphosphate  (cytosol)
   Genes: WP_091397507.1 or WP_091399181.1

4. Phosphoenolpyruvate carboxylase, EC 4.1.1.31
   CO2 + H2O + Phosphoenolpyruvate → H+ + Oxaloacetate + Phosphate  (cytosol)
   Genes: WP_091399125.1

5. Phosphoenolpyruvate carboxykinase, EC 4.1.1.49
   ATP + Oxaloacetate → ADP + CO2 + Phosphoenolpyruvate  (cytosol)
   Genes: WP_091397207.1

Subsystem: Anaplerotic Reactions